Pyridoxal 5'-phosphate salvage in Chryseobacterium bernardetii

Class: Cofactor metabolism. Proteins placed by automatic annotation (unreviewed entries).

Sub-pathway: pyridoxal 5'-phosphate from pyridoxine 5'-phosphate
Step 1 of 1: pyridoxal 5'-phosphate synthase (EC 1.4.3.5). Genes: pdxH (EG339_00350, A0A3G6T1E5)
  pyridoxine 5'-phosphate + O2 = pyridoxal 5'-phosphate + H2O2 [RHEA:15149]
  pyridoxamine 5'-phosphate + O2 + H2O = pyridoxal 5'-phosphate + H2O2 + NH4(+) [RHEA:15817]
